MapMan bin: Solute transport > primary active transport > ABC superfamily > ABC2 family
Species: Triticum dicoccoides
Database: MapMan bin assignment (PLAZA 5.0)
Identifier: 24.1.3.2
Parent bin: Solute transport > primary active transport > ABC superfamily
Child terms with annotated genes: Solute transport > primary active transport > ABC superfamily > ABC2 family > subfamily ABCA transporter (12); Solute transport > primary active transport > ABC superfamily > ABC2 family > subfamily ABCG transporter (101)

Solute transport > primary active transport > ABC superfamily > ABC2 family > subfamily ABCA transporter (12):
LOC119287529, LOC119287538, LOC119294255, LOC119301394, LOC119304266, LOC119308974, LOC119331068, LOC119349060, LOC119354810, TRIDC1BG057470, TRIDC6AG026620, TRIDC7BG042540

Solute transport > primary active transport > ABC superfamily > ABC2 family > subfamily ABCG transporter (101):
LOC119266706, LOC119266749, LOC119267337, LOC119267764, LOC119268348, LOC119268350, LOC119268383, LOC119268853, LOC119268967, LOC119270148, LOC119273067, LOC119274366, LOC119275207, LOC119276241, LOC119276242, LOC119276272, LOC119276808, LOC119280073, LOC119281503, LOC119283752, LOC119284714, LOC119285330, LOC119287927, LOC119291456, LOC119298819,
LOC119299803, LOC119301318, LOC119308858, LOC119316581, LOC119319140, LOC119324804, LOC119328865, LOC119329513, LOC119330051, LOC119330676, LOC119330989, LOC119331158, LOC119331963, LOC119336823, LOC119337063, LOC119338418, LOC119338572, LOC119352913, LOC119353313, LOC119361945, LOC119362455, LOC119366536, TRIDC1AG006620, TRIDC1AG018320, TRIDC1AG036300,
TRIDC1BG030270, TRIDC1BG041420, TRIDC2AG015710, TRIDC2AG054180, TRIDC2BG018930, TRIDC2BG056850, TRIDC3AG051030, TRIDC3BG057600, TRIDC3BG076420, TRIDC4AG035230, TRIDC4AG047610, TRIDC4AG050070, TRIDC4AG053050, TRIDC4BG008580, TRIDC4BG014780, TRIDC4BG036050, TRIDC4BG036080, TRIDC4BG055540, TRIDC4BG055630, TRIDC4BG063490, TRIDC5AG026200, TRIDC5AG026220, TRIDC5AG063880, TRIDC5AG071720, TRIDC5BG027270,
TRIDC5BG027280, TRIDC5BG027300, TRIDC5BG068440, TRIDC5BG077270, TRIDC5BG083240, TRIDC5BG084230, TRIDC6AG019170, TRIDC6AG058330, TRIDC6BG025170, TRIDC6BG069000, TRIDC7AG008210, TRIDC7AG012410, TRIDC7AG022930, TRIDC7AG035150, TRIDC7AG047800, TRIDC7AG066770, TRIDC7AG078330, TRIDC7BG000030, TRIDC7BG000580, TRIDC7BG026390, TRIDC7BG039680, TRIDC7BG044040, TRIDC7BG045390, TRIDC7BG047100, TRIDC7BG060550,
TRIDC7BG060560
